Pathway: Sulfur metabolism - Onychostruthus taczanowskii (white-rumped snowfinch)
KEGG pathway otc00920
Organism: Onychostruthus taczanowskii (white-rumped snowfinch) (Eukaryotes > Animals > Birds > Passeriformes)
Projected from a reference pathway through KEGG orthologs, so not all of it need apply to this organism.
Class: Metabolism > Energy metabolism

Sulfur is an essential element for life and the metabolism of organic sulfur compounds plays an important role in the global sulfur cycle. Sulfur occurs in various oxidation states ranging from +6 in sulfate to -2 in sulfide (H2S). Sulfate reduction can occur in both an energy consuming assimilatory pathway and an energy producing dissimilatory pathway. The assimilatory pathway, which is found in a wide range of organisms, produces reduced sulfur compounds for the biosynthesis of S-containing amino acids and does not lead to direct excretion of sulfide. In the dissimilatory pathway, which is restricted to obligatory anaerobic bacterial and archaeal lineages, sulfate (or sulfur) is the terminal electron acceptor of the respiratory chain producing large quantities of inorganic sulfide. Both pathways start from the activation of sulfate by reaction with ATP to form adenylyl sulfate (APS). In the assimilatory pathway APS is converted to 3'-phosphoadenylyl sulfate (PAPS) and then reduced to sulfite, and sulfite is further reduced to sulfide by the assimilatory sulfite reductase. In the dissimilatory pathway APS is directly reduced to sulfite, and sulfite is further reduced to sulfide by the dissimilatory sulfite reductase. The capacity for oxidation of sulfur is quite widespread among bacteria and archaea, comprising phototrophs and chemolithoautotrophs. The SOX (sulfur-oxidation) system is a well-known sulfur oxidation pathway and is found in both photosynthetic and non-photosynthetic sulfur-oxidizing bacteria. Green sulfur bacteria and purple sulfur bacteria carry out anoxygenic photosynthesis with reduced sulfur compounds such as sulfide and elemental sulfur, as well as thiosulfate (in some species with the SOX system), as the electron donor for photoautotrophic growth. In some chemolithoautotrophic sulfur oxidizers (such as Thiobacillus denitrificans), it has been suggested that dissimilatory sulfur reduction enzymes operate in the reverse direction, forming a sulfur oxidation pathway from sulfite to APS and then to sulfate.

Reactions:
- Sulfate <=> Adenylyl sulfate. ATP + Sulfate <=> Diphosphate + Adenylyl sulfate (R00529, EC 2.7.7.4). Catalysed by 3'-phosphoadenosine 5'-phosphosulfate synthase: PAPSS1 (121331403), PAPSS2 (121336102).
- Adenylyl sulfate => 3'-Phosphoadenylyl sulfate. ATP + Adenylyl sulfate <=> ADP + 3'-Phosphoadenylyl sulfate (R00509, EC 2.7.1.25). Catalysed by 3'-phosphoadenosine 5'-phosphosulfate synthase: PAPSS1, PAPSS2.
- 3'-Phosphoadenylyl sulfate => Adenylyl sulfate. 3'-Phosphoadenylyl sulfate + H2O <=> Adenylyl sulfate + Orthophosphate (R00508, EC 3.1.3.7). Catalysed by 3'(2'), 5'-bisphosphate nucleotidase: BPNT1 (121334146); Golgi-resident PAP phosphatase: BPNT2 (121340191).
- Sulfite => Sulfate. Sulfite + Oxygen + H2O <=> Sulfate + Hydrogen peroxide (R00533, EC 1.8.3.1). Catalysed by sulfite oxidase: SUOX (121339650).
- Hydrogen sulfide => S-Sulfanylglutathione. Hydrogen sulfide + Glutathione + Quinone <=> S-Sulfanylglutathione + Hydroquinone (R11929, EC 1.8.5.8). Catalysed by eukaryotic sulfide quinone oxidoreductase: SQOR (121343465).
- Methanethiol => Hydrogen sulfide. Methanethiol + Oxygen + H2O <=> Hydrogen sulfide + Formaldehyde + Hydrogen peroxide (R01851, EC 1.8.3.4). Catalysed by methanethiol oxidase: 121339414, SELENBP1 (121340498).
- Thiosulfate => Sulfite. Thiosulfate + Cyanide ion <=> Sulfite + Thiocyanate (R01931, EC 2.8.1.1). Catalysed by thiosulfate/3-mercaptopyruvate sulfurtransferase: MPST (121342295), 121342296.
